Pathway: Lipopolysaccharide biosynthesis - Oxynema aestuarii
KEGG pathway oxy00540
Organism: Oxynema aestuarii (Prokaryotes > Bacteria > Cyanobacteriota > Oxynema)
The steps and any description are KEGG's general ones. This genome's genes are matched to them by orthology.
Class: Metabolism > Glycan biosynthesis and metabolism

Lipopolysaccharide (LPS) is the major component of the outer membrane of Gram-negative bacteria consisting of three domains: a hydrophobic anchor called lipid A, a non-repeating core oligosaccharide (OS) and a repetitive glycan polymer called O-antigen or O-polysaccharide (O-PS). The enzymes for the biosynthesis of lipid A are well conserved among Gram-negative bacterial species. The core OS connecting lipid A with O-antigen is divided into inner and outer parts. Five core types, K-12 and R1-R4, are identified in Escherichia coli, with the common inner part composed of Kdo (ketodeoxyoctulosonic acid) and Hep (heptose) residues and the outer part made of various sugar residues. O-antigen is the most variable part used for serotyping of pathogenic Escherichia coli, where about 170 types are known. All three domains are involved in toxicity, pathogenicity, antimicrobial resistance and other activities.

Reactions
  UDP-N-acetyl-alpha-D-glucosamine => UDP-3-O-(3-hydroxytetradecanoyl)-N-acetylglucosamine. (3R)-3-Hydroxytetradecanoyl-[acyl-carrier protein] + UDP-N-acetyl-alpha-D-glucosamine <=> Acyl-carrier protein + UDP-3-O-(3-hydroxytetradecanoyl)-N-acetylglucosamine (R04567, EC 2.3.1.129). Catalysed by UDP-N-acetylglucosamine acyltransferase: lpxA (HCG48_23795).
  UDP-3-O-(3-hydroxytetradecanoyl)-N-acetylglucosamine => UDP-3-O-(3-hydroxytetradecanoyl)-D-glucosamine. UDP-3-O-(3-hydroxytetradecanoyl)-N-acetylglucosamine + H2O <=> UDP-3-O-(3-hydroxytetradecanoyl)-D-glucosamine + Acetate (R04587, EC 3.5.1.108). Catalysed by UDP-3-O-[3-hydroxymyristoyl] N-acetylglucosamine deacetylase: HCG48_23805.
  UDP-3-O-(3-hydroxytetradecanoyl)-D-glucosamine => UDP-2,3-bis(3-hydroxytetradecanoyl)glucosamine. UDP-3-O-(3-hydroxytetradecanoyl)-D-glucosamine + (3R)-3-Hydroxytetradecanoyl-[acyl-carrier protein] <=> UDP-2,3-bis(3-hydroxytetradecanoyl)glucosamine + Acyl-carrier protein (R04550, EC 2.3.1.191). Catalysed by UDP-3-O-[3-hydroxymyristoyl] glucosamine N-acyltransferase: lpxD (HCG48_06205).
  UDP-2,3-bis(3-hydroxytetradecanoyl)glucosamine + Lipid X => Lipid A disaccharide. UDP-2,3-bis(3-hydroxytetradecanoyl)glucosamine + Lipid X <=> UDP + Lipid A disaccharide (R04606, EC 2.4.1.182). Catalysed by lipid-A-disaccharide synthase: lpxB (HCG48_23790).

Other genes on the map
  HCG48_18980: glycosyltransferase family 4 protein [K00713; EC 2.4.1.-]
